One subsystem of 753.27 (emmamglass/PATHGENN), a genome-scale metabolic model of Pasteurella canis: 4 reactions and 2 genes.
The model file names no subsystems; reactions are grouped by the subsystem or pathway that their identifiers have in BiGG, VMH, KEGG or MetaCyc, so a group may be only a fragment of its pathway.
Identifiers like dia:Dtpsy_1592 are KEGG genes, often of other species, which seem to stand in for this genome's matching genes.

1. cis-1,3-Dichloropropene chlorohydrolase, EC 3.8.1.5
   cis-1,3-Dichloropropene + H2O <-> H+ + Cl- + cis-3-Chloro-2-propene-1-ol  (cytosol)
   Genes: dia:Dtpsy_1592

2. 1,2-Dichloroethane halidohydrolase, EC 3.8.1.5
   Dutch liquid + H2O <-> 2-Chloroethanol + H+ + Cl-  (cytosol)
   Genes: dia:Dtpsy_1592

3. trans-1,3-Dichloropropene chlorohydrolase, EC 3.8.1.5
   trans-1,3-Dichloropropene + H2O <-> trans-3-Chloro-2-propene-1-ol + H+ + Cl-  (cytosol)
   Genes: dia:Dtpsy_1592

4. cis-3-Chloro-2-propene-1-ol:NAD+ oxidoreductase, EC 1.1.1.1
   cis-3-Chloro-2-propene-1-ol + NAD <-> cis-3-Chloroallyl aldehyde + NADH + H+  (cytosol)
   Genes: pdag:4362423_01775

Subsystem: Chloroalkane and chloroalkene degradation